AMP biosynthesis via de novo pathway in Winogradskyella ouciana

Class: Purine metabolism. Proteins placed by automatic annotation (unreviewed entries).

Sub-pathway: AMP from IMP
Step 1 of 2: adenylosuccinate synthase (EC 6.3.4.4). Genes: purA (F1003_11920, A0A7K1GEW7)
  IMP + L-aspartate + GTP = N(6)-(1,2-dicarboxyethyl)-AMP + GDP + phosphate + 2 H(+) [RHEA:15753]
Step 2 of 2: adenylosuccinate lyase (EC 4.3.2.2). Genes: purB (F1003_11235, A0A7K1GEN4)
  (2S)-2-[5-amino-1-(5-phospho-beta-D-ribosyl)imidazole-4-carboxamido]succinate = 5-amino-1-(5-phospho-beta-D-ribosyl)imidazole-4-carboxamide + fumarate [RHEA:23920]
  N(6)-(1,2-dicarboxyethyl)-AMP = fumarate + AMP [RHEA:16853]
